One subsystem of AGORA2 Leuconostoc argentinum KCTC 3773, a genome-scale metabolic model of Leuconostoc argentinum KCTC 3773, version 2.01: 12 reactions and 2 genes.
Reactions are grouped by the subsystem they have in other AGORA2 strains.

reaction | equation | compartment | EC | gene rule | PMID
1-deoxy-D-xylulose 5-phosphate synthase | Glyceraldehyde 3-phosphate + H+ + Pyruvate → CO2 + 1-deoxy-D-xylulose 5-phosphate | cytoplasm | 4.1.3.37 | - | -
1-deoxy-D-xylulose reductoisomerase | 1-deoxy-D-xylulose 5-phosphate + H+ + NADPH → 2-C-methyl-D-erythritol 4-phosphate + NADP+ | cytoplasm | 1.1.1.267 | - | -
2-C-methyl-D-erythritol 4-phosphate cytidylyltransferase | 2-C-methyl-D-erythritol 4-phosphate + CTP + H+ → 4-(cytidine 5-diphospho)-2-C-methyl-D-erythritol + Diphosphate | cytoplasm | 2.7.7.60 | - | -
4-(cytidine 5-diphospho)-2-C-methyl-D-erythritol kinase | 4-(cytidine 5-diphospho)-2-C-methyl-D-erythritol + ATP → 2-phospho-4-(cytidine 5-diphospho)-2-C-methyl-D-erythritol + ADP + H+ | cytoplasm | 2.7.1.148 | - | -
2-C-methyl-D-erythritol 2,4-cyclodiphosphate synthase | 2-phospho-4-(cytidine 5-diphospho)-2-C-methyl-D-erythritol → 2-C-methyl-D-erythritol 2,4-cyclodiphosphate + CMP | cytoplasm | 4.6.1.12 | - | -
2C-methyl-D-erythritol 2,4 cyclodiphosphate dehydratase | 2-C-methyl-D-erythritol 2,4-cyclodiphosphate + NADH → 1-hydroxy-2-methyl-2-(E)-butenyl 4-diphosphate + H2O + NAD+ | cytoplasm | 1.17.7.1 | - | -
1-hydroxy-2-methyl-2-(E)-butenyl 4-diphosphate reductase (dmpp) | 1-hydroxy-2-methyl-2-(E)-butenyl 4-diphosphate + H+ + NADH → Dimethylallyl diphosphate + H2O + NAD+ | cytoplasm | 1.17.1.2 | - | -
geranylgeranyltranstransferase | 2-trans,6-trans,10-trans-geranylgeranyl diphosphate(3-) + Isopentenyl diphosphate → all-trans-Pentaprenyl diphosphate + Diphosphate | cytoplasm | 2.5.1.81 | g.28083.CDS.1565 or g.28083.CDS.572 | -
trans-pentaprenyltranstransferase | Isopentenyl diphosphate + all-trans-Pentaprenyl diphosphate → all-trans-Hexaprenyl diphosphate + Diphosphate | cytoplasm | 2.5.1.90 | g.28083.CDS.1565 or g.28083.CDS.572 | -
trans-hexaprenyltranstransferase | all-trans-Hexaprenyl diphosphate + Isopentenyl diphosphate → all-trans-Heptaprenyl diphosphate + Diphosphate | cytoplasm | 2.5.1.30 | g.28083.CDS.1565 or (unknown gene and g.28083.CDS.572) | -
all-trans-Heptaprenyltransferase | all-trans-Heptaprenyl diphosphate + Isopentenyl diphosphate → all-trans-Octaprenyl diphosphate + Diphosphate | cytoplasm | 2.5.1.90 | g.28083.CDS.1565 | -
prenyl transferase | Farnesyl diphosphate + 4 Isopentenyl diphosphate → all-trans-Heptaprenyl diphosphate + 4 Diphosphate | cytoplasm | 2.5.1.30 | - | -

Subsystem: Terpenoid backbone biosynthesis